MapMan bin: Protein homeostasis > autophagy > initiation complex > kinase component ATG1
Species: Lotus japonicus
Database: MapMan bin assignment (MapMan store resource 543)
Identifier: 19.3.1.1
Parent bin: Protein homeostasis > autophagy > initiation complex

Genes assigned to this bin (3):
- lotjagi1g1v0316700
- lotjagi3g1v0230900
- lotjagi3g1v0404900
